MapMan bin: Protein homeostasis > ubiquitin-proteasome system > N-degron pathways > Ac/N-degron pathway > Doa10 E3 ubiquitin ligase complex > E3 ubiquitin ligase component Doa10
Species: Trifolium pratense
Database: MapMan bin assignment (PLAZA 5.0)
Identifier: 19.2.1.1.1.1
Parent bin: Protein homeostasis > ubiquitin-proteasome system > N-degron pathways > Ac/N-degron pathway > Doa10 E3 ubiquitin ligase complex

Genes assigned to this bin (1):
- TPR.G12707
